Energy Metabolism in Bacillus novalis FJAT 14227
Subsystem of EMBL GEMs Bacillus novalis FJAT 14227, a genome-scale metabolic model of Bacillus novalis FJAT 14227. It holds 4 reactions and 6 genes.
The model file names no subsystems; reactions are grouped by the subsystem or pathway that their identifiers have in BiGG, VMH, KEGG or MetaCyc, so a group may be only a fragment of its pathway.

- FADH2 + Menaquinone 8 -> FAD + Menaquinol 8 in the cytosol. Menaquinone:FAD oxidoreductase, encoded by WP_066084768.1 and WP_066084771.1 and WP_066093975.1.
- 2 Fe3+ [extracellular space] + Ubiquinol [cytosol] -> 2 Fe2+ [extracellular space] + 2 H+ [extracellular space] + Ubiquinone [cytosol]. Quinon:iron(III) oxidoreductase, no gene assigned.
- 2 H+ [cytosol] + H2 [cytosol] + Menaquinone 8 [cytosol] -> Menaquinol 8 [cytosol] + 2 H+ [extracellular space]. Hydrogenase (menaquinone8: 2 protons), encoded by WP_066089000.1 and WP_066089002.1 and WP_066089005.1.
- FADH2 + 2 NAD+ + Ferredoxin (reduced form 4:2) <-> FAD + 2 NADH + Ferredoxin (oxidized form 4:2) in the cytosol. NAD:FAD oxidoreductase, encoded by WP_066084768.1 and WP_066084771.1.

Genes: WP_066084768.1, WP_066084771.1, WP_066093975.1, WP_066089000.1, WP_066089002.1, WP_066089005.1